Lysine biosynthesis - Actinomyces capricornis
KEGG pathway acap00300
Organism: Actinomyces capricornis (Prokaryotes > Bacteria > Actinomycetota > Actinomyces)
Projected from a reference pathway through KEGG orthologs, so not all of it need apply to this organism.
Class: Metabolism > Amino acid metabolism

[Lysine biosynthesis, succinyl-DAP pathway, aspartate => lysine (module M00016, complete in this genome)]
Step 1: L-Aspartate => 4-Phospho-L-aspartate. ATP + L-Aspartate <=> ADP + 4-Phospho-L-aspartate (R00480, EC 2.7.2.4). Catalysed by aspartate kinase: MANAM107_12600.
Step 2: 4-Phospho-L-aspartate => L-Aspartate 4-semialdehyde. L-Aspartate 4-semialdehyde + Orthophosphate + NADP+ <=> 4-Phospho-L-aspartate + NADPH + H+ (R02291, EC 1.2.1.11). Catalysed by aspartate-semialdehyde dehydrogenase: asd (MANAM107_12610).
Step 3: L-Aspartate 4-semialdehyde => (2S,4S)-4-Hydroxy-2,3,4,5-tetrahydrodipicolinate. L-Aspartate 4-semialdehyde + Pyruvate <=> (2S,4S)-4-Hydroxy-2,3,4,5-tetrahydrodipicolinate + H2O (R10147, EC 4.3.3.7). Catalysed by 4-hydroxy-tetrahydrodipicolinate synthase: dapA (MANAM107_01290), MANAM107_19650.
Step 4: (2S,4S)-4-Hydroxy-2,3,4,5-tetrahydrodipicolinate => 2,3,4,5-Tetrahydrodipicolinate. 2,3,4,5-Tetrahydrodipicolinate + NAD+ + H2O <=> (2S,4S)-4-Hydroxy-2,3,4,5-tetrahydrodipicolinate + NADH + H+ (R04198, EC 1.17.1.8). Catalysed by 4-hydroxy-tetrahydrodipicolinate reductase: dapB (MANAM107_01340). Alternatively: 2,3,4,5-Tetrahydrodipicolinate + NADP+ + H2O <=> (2S,4S)-4-Hydroxy-2,3,4,5-tetrahydrodipicolinate + NADPH + H+ (R04199, EC 1.17.1.8). Catalysed by 4-hydroxy-tetrahydrodipicolinate reductase: dapB.
Step 5: 2,3,4,5-Tetrahydrodipicolinate => N-Succinyl-2-L-amino-6-oxoheptanedioate. Succinyl-CoA + 2,3,4,5-Tetrahydrodipicolinate + H2O <=> CoA + N-Succinyl-2-L-amino-6-oxoheptanedioate (R04365, EC 2.3.1.117). Catalysed by 2,3,4,5-tetrahydropyridine-2,6-dicarboxylate N-succinyltransferase: dapD (MANAM107_06250).
Step 6: N-Succinyl-2-L-amino-6-oxoheptanedioate <=> N-Succinyl-LL-2,6-diaminoheptanedioate. N-Succinyl-LL-2,6-diaminoheptanedioate + 2-Oxoglutarate <=> N-Succinyl-2-L-amino-6-oxoheptanedioate + L-Glutamate (R04475, EC 2.6.1.17). Catalysed by acetylornithine/N-succinyldiaminopimelate aminotransferase: argD (MANAM107_00450).
Step 7: N-Succinyl-LL-2,6-diaminoheptanedioate => LL-2,6-Diaminoheptanedioate. N-Succinyl-LL-2,6-diaminoheptanedioate + H2O <=> Succinate + LL-2,6-Diaminoheptanedioate (R02734, EC 3.5.1.18). Catalysed by succinyl-diaminopimelate desuccinylase: MANAM107_18540.
Step 8: LL-2,6-Diaminoheptanedioate <=> meso-2,6-Diaminoheptanedioate (R02735, EC 5.1.1.7). Catalysed by diaminopimelate epimerase: dapF (MANAM107_20300).
Step 9: meso-2,6-Diaminoheptanedioate => L-Lysine. meso-2,6-Diaminoheptanedioate <=> L-Lysine + CO2 (R00451, EC 4.1.1.20). Catalysed by diaminopimelate decarboxylase: lysA (MANAM107_04050).

[Further reactions]
- 2-Oxoadipate <=> L-2-Aminoadipate. L-2-Aminoadipate + 2-Oxoglutarate <=> 2-Oxoadipate + L-Glutamate (R01939, EC 2.6.1.39). Catalysed by 2-aminoadipate transaminase: avtA_1 (MANAM107_11410), avtA_2 (MANAM107_19530).
- L-2-Amino-6-oxoheptanedioate <=> meso-2,6-Diaminoheptanedioate. meso-2,6-Diaminoheptanedioate + NADP+ + H2O <=> L-2-Amino-6-oxoheptanedioate + Ammonia + NADPH + H+ (R02755, EC 1.4.1.16). Catalysed by diaminopimelate dehydrogenase: MANAM107_06850.
- meso-2,6-Diaminoheptanedioate => UDP-N-acetylmuramoyl-L-alanyl-gamma-D-glutamyl-meso-2,6-diaminopimelate. ATP + UDP-N-acetylmuramoyl-L-alanyl-D-glutamate + meso-2,6-Diaminoheptanedioate <=> ADP + Orthophosphate + UDP-N-acetylmuramoyl-L-alanyl-gamma-D-glutamyl-meso-2,6-diaminopimelate (R02788, EC 6.3.2.13). Catalysed by UDP-N-acetylmuramoyl-L-alanyl-D-glutamate--2,6-diaminopimelate ligase: murE (MANAM107_01150).
- UDP-N-acetylmuramoyl-L-alanyl-gamma-D-glutamyl-meso-2,6-diaminopimelate => UDP-N-acetylmuramoyl-L-alanyl-D-glutamyl-6-carboxy-L-lysyl-D-alanyl-D-alanine. ATP + UDP-N-acetylmuramoyl-L-alanyl-gamma-D-glutamyl-meso-2,6-diaminopimelate + D-Alanyl-D-alanine <=> ADP + Orthophosphate + UDP-N-acetylmuramoyl-L-alanyl-D-glutamyl-6-carboxy-L-lysyl-D-alanyl-D-alanine (R04617, EC 6.3.2.10). Catalysed by UDP-N-acetylmuramoyl-tripeptide--D-alanyl-D-alanine ligase: murF (MANAM107_01140).
- L-Homoserine <=> L-Aspartate 4-semialdehyde. L-Homoserine + NAD+ <=> L-Aspartate 4-semialdehyde + NADH + H+ (R01773, EC 1.1.1.3). Catalysed by homoserine dehydrogenase: thrA (MANAM107_04020).
- L-Homoserine <=> L-Aspartate 4-semialdehyde. L-Homoserine + NADP+ <=> L-Aspartate 4-semialdehyde + NADPH + H+ (R01775, EC 1.1.1.3). Catalysed by homoserine dehydrogenase: thrA.

[Compounds on the reference map, across all species]
Acetyl-CoA; 2-Oxoglutarate; L-Lysine; L-Aspartate; L-Homoserine; 2-Oxoadipate; L-Aspartate 4-semialdehyde; N6-(L-1,3-Dicarboxypropyl)-L-lysine; LL-2,6-Diaminoheptanedioate; meso-2,6-Diaminoheptanedioate; L-2-Aminoadipate; (R)-2-Hydroxybutane-1,2,4-tricarboxylate; 4-Phospho-L-aspartate; L-2-Amino-6-oxoheptanedioate; 2,3,4,5-Tetrahydrodipicolinate; (Z)-But-1-ene-1,2,4-tricarboxylate; L-2-Aminoadipate 6-semialdehyde; N6-Acetyl-LL-2,6-diaminoheptanedioate; N-Succinyl-LL-2,6-diaminoheptanedioate; N-Succinyl-2-L-amino-6-oxoheptanedioate; UDP-N-acetylmuramoyl-L-alanyl-gamma-D-glutamyl-meso-2,6-diaminopimelate; UDP-N-acetylmuramoyl-L-alanyl-D-glutamyl-6-carboxy-L-lysyl-D-alanyl-D-alanine; alpha-Aminoadipoyl-S-acyl enzyme; N-Acetyl-L-2-amino-6-oxopimelate; L-2-Aminoadipate adenylate; Homoisocitrate; L-Pyrrolysine; LysW-gamma-L-alpha-aminoadipate; LysW-gamma-L-alpha-aminoadipyl 6-phosphate; LysW-gamma-L-alpha-aminoadipate 6-semialdehyde; LysW-gamma-L-lysine; (2S,4S)-4-Hydroxy-2,3,4,5-tetrahydrodipicolinate; (2R,3R)-3-Methylornithine; (2R,3R)-3-Methylornithinyl-N6-lysine; (2R,3R)-3-Methylglutamyl-5-semialdehyde-N6-lysine

[Modules complete in this genome]
- Lysine biosynthesis, DAP dehydrogenase pathway, aspartate => lysine (M00526)
- Lysine biosynthesis, succinyl-DAP pathway, aspartate => lysine (M00016)

[Related pathways]
- Glycolysis / Gluconeogenesis; Citrate cycle (TCA cycle); Alanine, aspartate and glutamate metabolism; Glycine, serine and threonine metabolism; Lysine degradation; Peptidoglycan biosynthesis; Pyruvate metabolism
